Organism: Triticum urartu
Source: WheataCyc enzyme list, placed on PMN pathways by enzyme name (computationally predicted pathway/genome database)

Reactions in order:
1. dioxygen + α-linolenate => 13(S)-HPOTE (EC 1.13.11.12)
   enzyme: linolenate 13S-lipoxygenase, encoded by TuG1812G0700002536.01, TuG1812G0600001760.01, TuG1812G0300001694.01, TuG1812G0500000110.01, TuG1812G0500001132.01, TuG1812G0700000353.01, TuG1812G0700000374.01, TuG1812G0100001377.01, TuG1812G0700000776.01, TuG1812G0500005329.01, TuG1812G0200003575.01
2. 13(S)-HPOTE => (9Z)-12-oxo-dodec-9-enoate + (Z)-3-hexanal (EC 4.2.1.M19, 4.2.1.M17)
   enzyme: 13-HPOTE lyase, encoded by TuG1812G0600000261.01
3. (Z)-3-hexanal => (E)-2-hexenal (spontaneous)
4. (E)-2-hexenal + NADPH + H+ => (E)-2-hexenol + NADP+ (EC 1.1.1.2)
   enzyme: trans-2-hexenal reductase, encoded by TuG1812G0300000394.01, TuG1812G0200001009.01, TuG1812G0500004155.01, TuG1812G0300005312.01, TuG1812G0100001051.01, TuG1812G0500005096.01, TuG1812G0700001566.01
5. (Z)-3-hexanal + NADH + H+ => (Z)-hex-3-en-ol + NAD+
   no enzyme is linked to this step in the database
   follows step 2
6. acetyl-CoA + (Z)-hex-3-en-ol => (3Z)-hex-3-en-1-yl acetate + coenzyme A (EC 2.3.1.195)
   no enzyme is linked to this step in the database
7. linoleate + dioxygen => (13S)-HPODE (EC 1.13.11.12)
   enzyme: linoleate 13S-lipoxygenase, encoded by TuG1812G0700002536.01, TuG1812G0600001760.01, TuG1812G0300001694.01, TuG1812G0500000110.01, TuG1812G0500001132.01, TuG1812G0700000353.01, TuG1812G0700000374.01, TuG1812G0100001377.01, TuG1812G0700000776.01, TuG1812G0500005329.01, TuG1812G0200003575.01
8. (13S)-HPODE => (9Z)-12-oxo-dodec-9-enoate + 1-hexanal (EC 4.2.1.M19, 4.2.1.M17)
   enzyme: 13-HPODE lyase, encoded by TuG1812G0600000261.01
9. (9Z)-12-oxo-dodec-9-enoate => traumatin
   no enzyme is linked to this step in the database
   follows step 2

Genes (19): TuG1812G0700002536.01, TuG1812G0600001760.01, TuG1812G0300001694.01, TuG1812G0500000110.01, TuG1812G0500001132.01, TuG1812G0700000353.01, TuG1812G0700000374.01, TuG1812G0100001377.01, TuG1812G0700000776.01, TuG1812G0500005329.01, TuG1812G0200003575.01, TuG1812G0600000261.01, TuG1812G0300000394.01, TuG1812G0200001009.01, TuG1812G0500004155.01, TuG1812G0300005312.01, TuG1812G0100001051.01, TuG1812G0500005096.01, TuG1812G0700001566.01

The pathway described above is: traumatin and (Z)-3-hexen-1-yl acetate biosynthesis

Identifier: PWY-5410
Synonyms: 13-lipoxygenase and 13-hydroperoxide lyase pathway; 13-LOX and 13-HPL pathway
Pathway class: Fatty Acid Derivative Biosynthesis
Evidence in the reference record: experimental
References: PMID 1221977, 11828481, 7567995, 9701595

Summary (from the reference record of this pathway):
Lipoxygenases (LOX) are ubiquitous enzymes in eukaryotes. Depending on the positional specificities, they are further classified as 9-LOX and 13-LOX, converting poly unsaturated fatty acids to 9-hydroperoxides and 13-hydroperoxides, respectively. In plants, most reported LOXs are 13-LOXs, which is important in the biosynthesis of the plant hormone jasmonic acid (jasmonic acid biosynthesis). The hydroperoxide intermediates can be converted to aldehydes and oxoacids by hydroperoxide lyases (HPL). HPLs are divided into two groups, 9-HPL and 13-HPL, depending on their substrate preferences, either being 9-hydroperoxides, or 13-hydroperoxides. 13-HPL activity has been detected in many plants. It leads to the biosynthesis of the regulatory molecule traumatin (12-oxo-trans-10-dodecenoate). In addition, the aldehydes and alcohols produced by 13-HPL give the flavors and tastes to plants, such as the cucumber odor.
